FMN biosynthesis in Acidomonas methanolica NBRC 104435

Class: Cofactor biosynthesis. Proteins placed by automatic annotation (unreviewed entries).

Sub-pathway: FMN from riboflavin (ATP route)
Step 1 of 1: riboflavin kinase (EC 2.7.1.26); FAD synthase (EC 2.7.7.2). Genes: Amme_006_012 (A0A023D1U8)
  riboflavin + ATP = FMN + ADP + H(+) [RHEA:14357]
  FMN + ATP + H(+) = FAD + diphosphate [RHEA:17237]
